L-lysine biosynthesis via DAP pathway in Venturia inaequalis

Class: Amino-acid biosynthesis. Proteins placed by automatic annotation (unreviewed entries).

Sub-pathway: (S)-tetrahydrodipicolinate from L-aspartate
Step 2 of 4: aspartate-semialdehyde dehydrogenase (EC 1.2.1.11). Genes: EG327_001904 (A0A8H3U3L9)
  L-aspartate 4-semialdehyde + phosphate + NADP(+) = 4-phospho-L-aspartate + NADPH + H(+) [RHEA:24284]
